Coenzyme metabolism > chlorophyll metabolism > chlorophyll homeostasis
Physcomitrium patens, MapMan bin assignment (MapMan store resource 542)

Identifier: 7.13.3
Parent bin: Coenzyme metabolism > chlorophyll metabolism
Child terms with annotated genes: Coenzyme metabolism > chlorophyll metabolism > chlorophyll homeostasis > regulatory protein (BCM) (2)

Coenzyme metabolism > chlorophyll metabolism > chlorophyll homeostasis > regulatory protein (BCM) (2):
- pp3c14_25270v3.1
- pp3c10_10980v3.1
